# Vasopressin-regulated water reabsorption - Mirounga leonina (Southern elephant seal)
KEGG pathway mlx04962
Organism: Mirounga leonina (Southern elephant seal) (Eukaryotes > Animals > Mammals > Carnivora)
The steps and any description are KEGG's general ones. This genome's genes are matched to them by orthology.
Class: Organismal Systems > Excretory system

Interactions and regulation (reference wiring, genes placed by orthology)
* VAMP2 binds STX4.
* AVP activates AVPR2.
* AVPR2 activates 118023087 [GNAS]/118024008 [GNAS]/118024010 [GNAS].
* 118023087 [GNAS]/118024008 [GNAS]/118024010 [GNAS] activates ADCY6/ADCY3/ADCY9.
* ADCY6/ADCY3/ADCY9 activates 3',5'-Cyclic AMP.
* 3',5'-Cyclic AMP activates PRKACA/PRKACB.
* PRKACA/PRKACB activates ARHGDIG/ARHGDIA/ARHGDIB and CREB1 group (CREB1, CREB3L3, CREB3L4, CREB3L1, CREB3, CREB3L2, CREB5).
* PRKACA/PRKACB activates AQP2 by phosphorylation.
* CREB1 group induces expression of AQP2.

Genes
* AVPR2 (118014814): arginine vasopressin receptor 2 [K04228]
* PRKACA (118005070): cAMP-dependent protein kinase catalytic subunit alpha [K04345; EC 2.7.11.11]
* PRKACB (118019227): cAMP-dependent protein kinase catalytic subunit beta isoform X1 [K04345; EC 2.7.11.11]
* 118023087: guanine nucleotide-binding protein G(s) subunit alpha [K04632]
* 118024008: guanine nucleotide-binding protein G(s) subunit alpha [K04632]
* 118024010: guanine nucleotide-binding protein G(s) subunit alpha [K04632]
* DCTN1 (118007958): dynactin subunit 1 isoform X1 [K04648]
* AVP (118011101): vasopressin-neurophysin 2-copeptin [K05242]
* CREB1 (118012101): cyclic AMP-responsive element-binding protein 1 isoform X1 [K05870]
* NSF (118027175): vesicle-fusing ATPase [K06027; EC 3.6.4.6]
* RAB5A (118003146): ras-related protein Rab-5A [K07887]
* RAB5B (118008733): ras-related protein Rab-5B isoform X1 [K07888]
* RAB5C (118024904): ras-related protein Rab-5C [K07889]
* RAB11A (118003298): ras-related protein Rab-11A [K07904]
* 118025248: ras-related protein Rab-11A-like [K07904]
* RAB11B (118005831): ras-related protein Rab-11B [K07905]
* ADCY3 (118007652): adenylate cyclase type 3 isoform X1 [K08043; EC 4.6.1.1]
* ADCY6 (118008901): adenylate cyclase type 6 isoform X1 [K08046; EC 4.6.1.1]
* ADCY9 (118021775): adenylate cyclase type 9 isoform X1 [K08049; EC 4.6.1.1]
* CREB5 (118021299): cyclic AMP-responsive element-binding protein 5 [K09047]
* CREB3L3 (118005189): cyclic AMP-responsive element-binding protein 3-like protein 3 [K09048]
* CREB3L4 (118013832): cyclic AMP-responsive element-binding protein 3-like protein 4 isoform X1 [K09048]
* CREB3L1 (118015807): cyclic AMP-responsive element-binding protein 3-like protein 1 [K09048]
* CREB3 (118017967): cyclic AMP-responsive element-binding protein 3 isoform X1 [K09048]
* CREB3L2 (118021134): cyclic AMP-responsive element-binding protein 3-like protein 2 [K09048]
* AQP2 (118008490): aquaporin-2 [K09865]
* AQP4 (118004472): aquaporin-4 [K09866]
* AQP3 (118018019): aquaporin-3 [K09876]
* DYNC1H1 (118002341): cytoplasmic dynein 1 heavy chain 1 [K10413]
* DYNC2H1 (118013158): cytoplasmic dynein 2 heavy chain 1 isoform X1 [K10414]
* DYNC1I2 (118012335): cytoplasmic dynein 1 intermediate chain 2 isoform X1 [K10415]
* DYNC1I1 (118020788): cytoplasmic dynein 1 intermediate chain 1 [K10415]
* DYNC1LI1 (118002594): cytoplasmic dynein 1 light intermediate chain 1 [K10416]
* DYNC1LI2 (118023705): cytoplasmic dynein 1 light intermediate chain 2 [K10416]
* DYNC2LI1 (118008190): cytoplasmic dynein 2 light intermediate chain 1 isoform X1 [K10417]
* DYNLL1 (118018549): dynein light chain 1, cytoplasmic [K10418]
* DYNLL2 (118024709): dynein light chain 2, cytoplasmic [K10418]
* 118026827: dynein light chain 1, cytoplasmic-like [K10418]
* DCTN2 (118008671): dynactin subunit 2 isoform X1 [K10424]
* 118006697: dynactin subunit 4 [K10426]
* DCTN4 (118006818): dynactin subunit 4 [K10426]
* DCTN5 (117999127): dynactin subunit 5 [K10427]
* DCTN6 (118009998): dynactin subunit 6 [K10428]
* ARHGDIG (118021911): Rho GDP-dissociation inhibitor [K12462]
* ARHGDIA (118024163): Rho GDP-dissociation inhibitor [K12462]
* ARHGDIB (118025625): Rho GDP-dissociation inhibitor [K12462]
* STX4 (117999572): syntaxin-4 [K13502]
* VAMP2 (117999901): vesicle-associated membrane protein 2 [K13504]
